# Sphingolipid metabolism - Nordella sp. HKS 07
KEGG pathway noh00600
Organism: Nordella sp. HKS 07 (Prokaryotes > Bacteria > Alphaproteobacteria > Nordella)
Derived from the reference map by orthology, which does not show that the pathway is active here.
Class: Metabolism > Lipid metabolism

Reactions:
- Sulfatide => Galactosylceramide. Sulfatide + H2O <=> Galactosylceramide + Sulfate (R04856, EC 3.1.6.1). Catalysed by arylsulfatase: G5V57_00310, G5V57_04775, G5V57_05400, G5V57_15545, G5V57_15565, G5V57_25800.
- Gangliotriaosylceramide-II3 sulfate => Lactosylceramide sulfate. Gangliotriaosylceramide-II3 sulfate + H2O <=> Lactosylceramide sulfate + N-Acetyl-D-galactosamine (R12963, EC 3.2.1.52). Catalysed by hexosaminidase: G5V57_24720.
- GM4 => Galactosylceramide. Galactosylceramide + N-Acetylneuraminate <=> GM4 + H2O (R04018, EC 3.2.1.18). Catalysed by sialidase-1: G5V57_25500.
- Globoside => alpha-D-Galactosyl-(1->4)-beta-D-galactosyl-(1->4)-beta-D-glucosyl-(1<->1)-ceramide. alpha-D-Galactosyl-(1->4)-beta-D-galactosyl-(1->4)-beta-D-glucosyl-(1<->1)-ceramide + N-Acetyl-D-galactosamine <=> Globoside + H2O (R04184, EC 3.2.1.52). Catalysed by hexosaminidase: G5V57_24720.
- N-Acetyl-D-galactosaminyl-(N-acetylneuraminyl)-D-galactosyl-D-glucosylceramide => GM3. N-Acetyl-D-galactosaminyl-(N-acetylneuraminyl)-D-galactosyl-D-glucosylceramide + H2O <=> GM3 + N-Acetyl-D-galactosamine (R04586, EC 3.2.1.52). Catalysed by hexosaminidase: G5V57_24720.
- GM3 => Lactosylceramide. Lactosylceramide + N-Acetylneuraminate <=> GM3 + H2O (R03491, EC 3.2.1.18). Catalysed by sialidase-1: G5V57_25500.
- GA2 => Lactosylceramide. GA2 + H2O <=> Lactosylceramide + N-Acetyl-D-galactosamine (R03492, EC 3.2.1.52). Catalysed by hexosaminidase: G5V57_24720.
